L-phenylalanine biosynthesis in Mongoliitalea lutea

Class: Amino-acid biosynthesis. Proteins placed by automatic annotation (unreviewed entries).

Sub-pathway: phenylpyruvate from prephenate
Step 1 of 1: prephenate dehydratase (EC 4.2.1.51). Genes: pheA (GCM10008106_34410, A0A8J3CZY4)
  prephenate + H(+) = 3-phenylpyruvate + CO2 + H2O [RHEA:21648]
